Spermidine biosynthesis in Mycobacterium paraseoulense

Class: Amine and polyamine biosynthesis. Proteins placed by automatic annotation (unreviewed entries).

Sub-pathway: spermidine from putrescine
Step 1 of 1: spermidine synthase (EC 2.5.1.16). Genes: speE (BST39_17620, A0A1X0I7S0)
  S-adenosyl 3-(methylsulfanyl)propylamine + putrescine = S-methyl-5'-thioadenosine + spermidine + H(+) [RHEA:12721]
